Organism: Methanospirillum lacunae. Proteins placed by automatic annotation (unreviewed entries).

Sub-pathway: UDP from UMP (UMPK route)
Step 1 of 1: UMP kinase (EC 2.7.4.22). Genes: pyrH (DK846_04945, A0A2V2NA53)
  UMP + ATP = UDP + ADP [RHEA:24400]

Sub-pathway: CTP from UDP
Step 2 of 2: CTP synthase (glutamine hydrolyzing) (EC 6.3.4.2). Genes: pyrG (DK846_14125, A0A2V2N2Y3)
  UTP + L-glutamine + ATP + H2O = CTP + L-glutamate + ADP + phosphate + 2 H(+) [RHEA:26426]
  L-glutamine + H2O = L-glutamate + NH4(+) [RHEA:15889]
  UTP + NH4(+) + ATP = CTP + ADP + phosphate + 2 H(+) [RHEA:16597]

Pathway: CTP biosynthesis via de novo pathway (pyrimidine metabolism) in Methanospirillum lacunae.
